LPS lipid A biosynthesis in Hymenobacter chitinivorans DSM 11115

Class: Bacterial outer membrane biogenesis. Proteins placed by automatic annotation (unreviewed entries).

Member: UDP-3-O-(3-hydroxymyristoyl)glucosamine N-acyltransferase (EC 2.3.1.191). Genes: lpxD (CLV45_1585, A0A2M9BQC3)
  a UDP-3-O-[(3R)-3-hydroxyacyl]-alpha-D-glucosamine + a (3R)-hydroxyacyl-[ACP] = a UDP-2-N,3-O-bis[(3R)-3-hydroxyacyl]-alpha-D-glucosamine + holo-[ACP] + H(+) [RHEA:53836]
